L-homoserine biosynthesis

Organism: Brachypodium distachyon
Source: BrachypodiumCyc table of 20230103 (computationally predicted pathway/genome database)

Steps:
1. L-aspartate + ATP => L-aspartyl-4-phosphate + ADP (EC 2.7.2.4; ASPARTATEKIN-RXN)
   enzyme: aspartate kinase, encoded by Bradi1g01640, Bradi1g01656, Bradi1g01800, Bradi2g59490, Bradi3g22387, Bradi4g27450
2. L-aspartyl-4-phosphate + NADPH + H+ <=> L-aspartate 4-semialdehyde + phosphate + NADP+ (EC 1.2.1.11; ASPARTATE-SEMIALDEHYDE-DEHYDROGENASE-RXN)
   enzyme: aspartate-semialdehyde dehydrogenase, encoded by Bradi1g07910
3. L-aspartate 4-semialdehyde + NAD(P)H + H+ => L-homoserine + NAD(P)+ (EC 1.1.1.3; HOMOSERDEHYDROG-RXN)
   enzyme: homoserine dehydrogenase, encoded by Bradi3g22387, Bradi4g27450, Bradi4g43920

Genes (8): Bradi1g01640, Bradi1g01656, Bradi1g01800, Bradi2g59490, Bradi3g22387, Bradi4g27450, Bradi1g07910, Bradi4g43920

Identifier: HOMOSERSYN-PWY
Pathway class: Other Amino Acid Biosynthesis
Part of: superpathway of L-threonine biosynthesis; superpathway of L-isoleucine biosynthesis I; superpathway of L-lysine, L-threonine and L-methionine biosynthesis II
Linked pathways: L-homoserine -> L-methionine biosynthesis I -> L-threonine biosynthesis; L-homoserine -> L-threonine biosynthesis -> L-methionine biosynthesis I; L-aspartate -> L-aspartate biosynthesis
Evidence in the reference record: experimental

Summary (from the reference record of this pathway):
General Background: The amino-acid L-aspartate is central to the synthesis of several other amino-acids (see superpathway of lysine, threonine and methionine biosynthesis II), amongst those are L-threonine and L-methionine. Both of these compounds are synthesized from L-homoserine via O-phospho-L-homoserine. The pathway presented here shows the conversion of L-aspartate into O-phospho-L-homoserine. Although this pathway is composed of three catalytic steps, in bacteria and plant, the first (EC 2.7.2.4) and third (EC 1.1.1.3) of these steps are catalyzed by a multifunctional enzyme [PMID 16216875].
